AGORA2 Klebsiella oxytoca ERR2221348: Arginine and proline metabolism
Organism: Klebsiella oxytoca ERR2221348
34 reactions and 46 genes.
Reactions are grouped by the subsystem they have in other AGORA2 strains.

- 5-Deoxyadenosine + Water -> 5-deoxyribose + Adenine in the cytoplasm. 5-deoxyadenosine nuclosidase, no gene assigned.
- N-acetyl-L-glutamate(2-) + ATP -> N-acetyl-L-gamma-glutamyl phosphate(3-) + ADP in the cytoplasm. acetylglutamate kinase (EC 2.7.2.8), encoded by ERR2221348.contigs.RAST.CDS.895. MetaNetX MNXR382.
- trans-Aconitate + S-Adenosyl-L-methionine -> E-3-carboxy-2-pentenedioate 6-methyl ester + S-Adenosyl-L-homocysteine in the cytoplasm. Trans-aconitate methyltransferase (EC 2.1.1.144), encoded by ERR2221348.contigs.RAST.CDS.4203. MetaNetX MNXR441.
- N(2)-acetyl-L-ornithine + 2-Oxoglutarate <-> 2-acetamido-5-oxopentanoate + L-glutamate in the cytoplasm. acetylornithine transaminase (EC 2.6.1.11), encoded by ERR2221348.contigs.RAST.CDS.225. MetaNetX MNXR30610.
- ATP + L-glutamate -> ADP + L-Glutamate 5-phosphate in the cytoplasm. glutamate 5-kinase (EC 2.7.2.11), encoded by ERR2221348.contigs.RAST.CDS.368. MetaNetX MNXR32778.
- L-Glutamate 5-phosphate + proton + Nicotinamide adenine dinucleotide phosphate - reduced <-> L-Glutamate 5-semialdehyde + Nicotinamide adenine dinucleotide phosphate + hydrogenphosphate in the cytoplasm. Glutamate-5-semialdehyde dehydrogenase, reversible (EC 1.2.1.41), encoded by ERR2221348.contigs.RAST.CDS.369. MetaNetX MNXR2454.
- S-Adenosyl-L-methionine + proton -> S-Adenosylmethioninamine + Carbon dioxide in the cytoplasm. Adenosylmethionine Decarboxylase (EC 4.1.1.50), encoded by ERR2221348.contigs.RAST.CDS.3335. Rhea 15984; KEGG R00178; MetaNetX MNXR95455.
- Allophanate + Water + 3 proton -> 2 Carbon dioxide + 2 Ammonium in the cytoplasm. allophanate hydrolase (EC 3.5.1.54), encoded by ERR2221348.contigs.RAST.CDS.2861 and ERR2221348.contigs.RAST.CDS.2860. MetaNetX MNXR81667.
- L-arginine + proton -> agmatinium(2+) + Carbon dioxide in the cytoplasm. arginine decarboxylase (EC 4.1.1.19), encoded by ERR2221348.contigs.RAST.CDS.149. MetaNetX MNXR778.
- agmatinium(2+) + Water -> Putrescine + Urea in the cytoplasm. agmatinase (EC 3.5.3.11), encoded by ERR2221348.contigs.RAST.CDS.150 or ERR2221348.contigs.RAST.CDS.3191. MetaNetX MNXR558.
- 2-Oxoglutarate + Putrescine -> 4-Aminobutanal + L-glutamate in the cytoplasm. Putrescine Transaminase (EC 2.6.1.29), encoded by ERR2221348.contigs.RAST.CDS.345. MetaNetX MNXR32288.
- Water + 2 proton + Urea -> Carbon dioxide + 2 Ammonium in the cytoplasm. urease (EC 3.5.1.5), encoded by (ERR2221348.contigs.RAST.CDS.3451 and ERR2221348.contigs.RAST.CDS.3452 and ERR2221348.contigs.RAST.CDS.3453) or (ERR2221348.contigs.RAST.CDS.3450 and ERR2221348.contigs.RAST.CDS.3454 and ERR2221348.contigs.RAST.CDS.3449 and ERR2221348.contigs.RAST.CDS.3448). MetaNetX MNXR84402.
- L-arginine + Succinyl-CoA -> Coenzyme A + proton + N2-Succinyl-L-arginine in the cytoplasm. Arginine succinyltransferase (EC 2.3.1.109), encoded by ERR2221348.contigs.RAST.CDS.2697. MetaNetX MNXR879.
- 2 Water + 2 proton + N2-Succinyl-L-arginine -> Carbon dioxide + 2 Ammonium + N2-Succinyl-L-ornithine in the cytoplasm. Succinylarginine dihydrolase (EC 2.6.1.69), encoded by ERR2221348.contigs.RAST.CDS.2699. MetaNetX MNXR84149.
- 2-Oxoglutarate + N2-Succinyl-L-ornithine -> L-glutamate + N2-Succinyl-L-glutamate 5-semialdehyde in the cytoplasm. Succinylornithine transaminase (EC 2.6.1.81), encoded by ERR2221348.contigs.RAST.CDS.2696. MetaNetX MNXR32423.
- Water + Nicotinamide adenine dinucleotide + N2-Succinyl-L-glutamate 5-semialdehyde -> 2 proton + Nicotinamide adenine dinucleotide - reduced + N2-Succinyl-L-glutamate in the cytoplasm. Succinylglutamic semialdehyde dehydrogenase (EC 1.2.1.71), encoded by ERR2221348.contigs.RAST.CDS.2698. MetaNetX MNXR4831.
- Water + N2-Succinyl-L-glutamate -> L-glutamate + Succinate in the cytoplasm. Succinylglutamate desuccinylase (EC 3.5.1.96), encoded by ERR2221348.contigs.RAST.CDS.2700. MetaNetX MNXR32394.
- ATP + Carbon dioxide + Ammonium -> ADP + Carbamoyl phosphate + 2 proton in the cytoplasm. Carbamate kinase, encoded by ERR2221348.contigs.RAST.CDS.4853.
- 2-Oxoglutarate + erythro-4-hydroxy-L-glutamate(1-) -> 4-hydroxy-2-oxoglutarate(2-) + L-glutamate in the cytoplasm. L-Erythro-4-Hydroxyglutamate:2-Oxoglutarate Aminotransferase (EC 2.6.1.1), encoded by ERR2221348.contigs.RAST.CDS.1367 or ERR2221348.contigs.RAST.CDS.26 or ERR2221348.contigs.RAST.CDS.4929 or ERR2221348.contigs.RAST.CDS.3500 or ERR2221348.contigs.RAST.CDS.575 or ERR2221348.contigs.RAST.CDS.4911 or ERR2221348.contigs.RAST.CDS.1290 or ERR2221348.contigs.RAST.CDS.27 or ERR2221348.contigs.RAST.CDS.3220. MetaNetX MNXR33771.
- 4-hydroxy-2-oxoglutarate(2-) <-> glyoxylate + Pyruvate in the cytoplasm. 2-dehydro-3-deoxy-phosphogluconate aldolase (EC 4.1.2.14), encoded by (ERR2221348.contigs.RAST.CDS.3640 or ERR2221348.contigs.RAST.CDS.2157) and ERR2221348.contigs.RAST.CDS.3640. MetaNetX MNXR1487.
- gamma-glutamyl-gamma-butyraldehyde + Water + Nicotinamide adenine dinucleotide phosphate <-> gamma-glutamyl-gamma aminobutyric acid + 2 proton + Nicotinamide adenine dinucleotide phosphate - reduced in the cytoplasm. gamma-glutamyl-gamma aminobutyric acid dehydrogenase (EC 1.2.1.-), encoded by ERR2221348.contigs.RAST.CDS.2416. MetaNetX MNXR2598.
- gamma-glutamyl-gamma-butyraldehyde + Water + Nicotinamide adenine dinucleotide <-> gamma-glutamyl-gamma aminobutyric acid + 2 proton + Nicotinamide adenine dinucleotide - reduced in the cytoplasm. Gamma-glutamyl-gamma aminobutyric acid dehydrogenase, NAD (EC 1.2.1.-), encoded by ERR2221348.contigs.RAST.CDS.2416. MetaNetX MNXR85589.
- 5-Methylthioadenosine + Water -> 5-Methylthio-D-ribose + Adenine in the cytoplasm. methylthioadenosine nucleosidase (EC 3.2.2.16), encoded by ERR2221348.contigs.RAST.CDS.3283 and ERR2221348.contigs.RAST.CDS.3283. MetaNetX MNXR3638.
- 5-Methylthio-D-ribose + ATP -> 5-Methylthio-5-deoxy-D-ribose 1-phosphate + ADP + proton in the cytoplasm. 5-methylthioribose kinase (EC 2.7.1.100), encoded by ERR2221348.contigs.RAST.CDS.2966. MetaNetX MNXR3651.
- 5-Methylthio-5-deoxy-D-ribose 1-phosphate <-> 5-Methylthio-5-deoxy-D-ribulose 1-phosphate in the cytoplasm. 5-Methylthioribose-1-Phosphate Isomerase (EC 5.3.1.23), encoded by ERR2221348.contigs.RAST.CDS.2965. Rhea 19992; KEGG R04420; MetaNetX MNXR101759.
- 5-Methylthio-5-deoxy-D-ribulose 1-phosphate -> 2,3-diketo-5-methylthio-1-phosphopentane + Water in the cytoplasm. 5-Methylthio-5-Deoxy-D-Ribulose 1-Phosphate Dehydratase (EC 4.2.1.109), encoded by ERR2221348.contigs.RAST.CDS.2957. Rhea 15552; KEGG R07392; MetaNetX MNXR101445.
- Nicotinamide adenine dinucleotide phosphate + L-proline <-> 1-Pyrroline-5-carboxylate + 2 proton + Nicotinamide adenine dinucleotide phosphate - reduced in the cytoplasm. L-ProlineNADP+ 5-oxidoreductase (EC 1.5.1.2), encoded by ERR2221348.contigs.RAST.CDS.5049 or ERR2221348.contigs.RAST.CDS.4241. MetaNetX MNXR7299.
- Nicotinamide adenine dinucleotide + L-proline -> 1-Pyrroline-5-carboxylate + 2 proton + Nicotinamide adenine dinucleotide - reduced in the cytoplasm. L-ProlineNAD+ 5-Oxidoreductase (EC 1.5.1.2, 1.5.99.8), encoded by ERR2221348.contigs.RAST.CDS.4241 or ERR2221348.contigs.RAST.CDS.5049. Rhea 14108; KEGG R01248; MetaNetX MNXR102303.
- Flavin adenine dinucleotide oxidized + L-proline -> 1-Pyrroline-5-carboxylate + Flavin adenine dinucleotide reduced + proton in the cytoplasm. Proline Dehydrogenase (EC 1.5.-.-, 1.5.99.8), encoded by ERR2221348.contigs.RAST.CDS.2395. KEGG R10507; MetaNetX MNXR103187.
- trans-4-hydroxy-L-proline + Flavin adenine dinucleotide oxidized <-> L-1-Pyrroline-3-hydroxy-5-carboxylate + Flavin adenine dinucleotide reduced + proton in the cytoplasm. Proline dehydrogenase (trans-4-Hydroxy-L-proline) (EC 1.5.99.8), encoded by ERR2221348.contigs.RAST.CDS.2395. MetaNetX MNXR85051.
- Glutathionylspermidine + Water -> Reduced glutathione + Spermidine in the cytoplasm. Glutathionylspermidine amidase (EC 3.5.1.78), encoded by ERR2221348.contigs.RAST.CDS.3499. MetaNetX MNXR2822.
- ATP + Reduced glutathione + Spermidine -> ADP + Glutathionylspermidine + proton + hydrogenphosphate in the cytoplasm. Glutathionylspermidine synthetase (EC 6.3.1.8), encoded by ERR2221348.contigs.RAST.CDS.3499. MetaNetX MNXR2823.
- Acetyl-CoA + Spermidine -> N(1)-acetylspermidinium(2+) + Coenzyme A + proton in the cytoplasm. Spermidine acetyltransferase (EC 2.3.1.57), encoded by ERR2221348.contigs.RAST.CDS.4112. MetaNetX MNXR104491.
- Acetyl-CoA + Spermidine -> Coenzyme A + proton + N(8)-acetylspermidinium(2+) in the cytoplasm. Spermidine acetyltransferase (N8) (EC 2.3.1.57, 2.6.1.29), encoded by ERR2221348.contigs.RAST.CDS.4112. MetaNetX MNXR104492.

Genes: ERR2221348.contigs.RAST.CDS.895, ERR2221348.contigs.RAST.CDS.4203, ERR2221348.contigs.RAST.CDS.225, ERR2221348.contigs.RAST.CDS.3335, ERR2221348.contigs.RAST.CDS.150, ERR2221348.contigs.RAST.CDS.3191, ERR2221348.contigs.RAST.CDS.2861, ERR2221348.contigs.RAST.CDS.2860, ERR2221348.contigs.RAST.CDS.149, ERR2221348.contigs.RAST.CDS.2697, ERR2221348.contigs.RAST.CDS.4853, ERR2221348.contigs.RAST.CDS.3640, ERR2221348.contigs.RAST.CDS.2157, ERR2221348.contigs.RAST.CDS.1367, ERR2221348.contigs.RAST.CDS.26, ERR2221348.contigs.RAST.CDS.4929, ERR2221348.contigs.RAST.CDS.3500, ERR2221348.contigs.RAST.CDS.575, ERR2221348.contigs.RAST.CDS.4911, ERR2221348.contigs.RAST.CDS.1290, ERR2221348.contigs.RAST.CDS.27, ERR2221348.contigs.RAST.CDS.3220, ERR2221348.contigs.RAST.CDS.369, ERR2221348.contigs.RAST.CDS.2416, ERR2221348.contigs.RAST.CDS.368, ERR2221348.contigs.RAST.CDS.3499, ERR2221348.contigs.RAST.CDS.2957, ERR2221348.contigs.RAST.CDS.3283, ERR2221348.contigs.RAST.CDS.2965, ERR2221348.contigs.RAST.CDS.2966, ERR2221348.contigs.RAST.CDS.5049, ERR2221348.contigs.RAST.CDS.4241, ERR2221348.contigs.RAST.CDS.2395, ERR2221348.contigs.RAST.CDS.345, ERR2221348.contigs.RAST.CDS.2699, ERR2221348.contigs.RAST.CDS.2700, ERR2221348.contigs.RAST.CDS.2698, ERR2221348.contigs.RAST.CDS.2696, ERR2221348.contigs.RAST.CDS.4112, ERR2221348.contigs.RAST.CDS.3451, ERR2221348.contigs.RAST.CDS.3452, ERR2221348.contigs.RAST.CDS.3453, ERR2221348.contigs.RAST.CDS.3450, ERR2221348.contigs.RAST.CDS.3454, ERR2221348.contigs.RAST.CDS.3449, ERR2221348.contigs.RAST.CDS.3448